# Other glycan degradation - Nocardia tengchongensis
KEGG pathway ntc00511
Organism: Nocardia tengchongensis (Prokaryotes > Bacteria > Actinomycetota > Nocardia)
The steps and any description are KEGG's general ones. This genome's genes are matched to them by orthology.
Class: Metabolism > Glycan biosynthesis and metabolism

[Genes]
* KHQ06_15570: family 20 glycosylhydrolase [K12373; EC 3.2.1.52]
* KHQ06_20765: alpha-mannosidase [K01191; EC 3.2.1.24]
